Propanoate metabolism in unclassified Clostridiales 2 (metagenomic species pangenome msp_1374)
Subsystem of Gut microbiome atlas model msp_1374, a genome-scale metabolic model of unclassified Clostridiales 2 (metagenomic species pangenome msp_1374). It holds 7 reactions.
The model file names no subsystems; reactions are grouped by the subsystem or pathway that their identifiers have in BiGG, VMH, KEGG or MetaCyc, so a group may be only a fragment of its pathway.

1. 2-Hydroxybutyrate:NAD+ oxidoreductase (rxn00741), EC 1.1.1.27
   NADH + H+ + 2-Oxobutyrate => NAD + 2-Hydroxybutyrate  (cytosol)

2. Glycerone-phosphate phospho-lyase (rxn00748), EC 4.2.3.3
   Glycerone-phosphate => Phosphate + H+ + 2-Oxopropanal  (cytosol)

3. Propane-1,2-diol:NAD+ oxidoreductase (rxn01615), EC 1.1.1.77
   NADH + H+ + L-Lactaldehyde => NAD + 1,2-Propanediol  (cytosol)

4. Acetyl-CoA:formate C-acetyltransferase (rxn04794), EC 2.3.1.54
   CoA + 2-Oxobutyrate => Formate + Propionyl-CoA  (cytosol)

5. acetyl-CoA:phosphate acetyltransferase (rxn00670), EC 2.3.1.8
   Phosphate + H+ + Propionyl-CoA <=> CoA + Propionyl phosphate  (cytosol)

6. ATP:acetate phosphotransferase (rxn00985), EC 2.7.2.1, 2.7.2.15
   ADP + Propionyl phosphate => ATP + H+ + Propionate  (cytosol)

7. 2-oxobutanoate:ferredoxin 2-oxidoreductase (CoA-propanoylating) (rxn14178), EC 1.2.7.1, 1.2.7.2
   CoA + 2-Oxobutyrate + 2 Oxidizedferredoxin <=> CO2 + 2 H+ + Propionyl-CoA + 2 Reducedferredoxin  (cytosol)